A KEGG organism pathway
Organism: Natrinema pellirubrum (Prokaryotes > Archaea > Methanobacteriota > Natrinema)
Projected from a reference pathway through KEGG orthologs, so not all of it need apply to this organism.

Reactions:
* 1,3,4,6-Tetrachloro-1,4-cyclohexadiene => 2,4,5-Trichloro-2,5-cyclohexadiene-1-ol. 1,3,4,6-Tetrachloro-1,4-cyclohexadiene + H2O <=> 2,4,5-Trichloro-2,5-cyclohexadiene-1-ol + Hydrochloric acid (R05369, EC 3.8.1.5). Catalysed by haloalkane dehalogenase: Natpe_1548.
* 2,4,5-Trichloro-2,5-cyclohexadiene-1-ol => 2,5-Dichloro-2,5-cyclohexadiene-1,4-diol. 2,4,5-Trichloro-2,5-cyclohexadiene-1-ol + H2O <=> 2,5-Dichloro-2,5-cyclohexadiene-1,4-diol + Hydrochloric acid (R05370, EC 3.8.1.5). Catalysed by haloalkane dehalogenase: Natpe_1548.
* Chloroacetic acid => Glycolate. Chloroacetic acid + H2O <=> Glycolate + Hydrochloric acid (R05287, EC 3.8.1.2). Catalysed by 2-haloacid dehalogenase: Natpe_0847.
* 4-Chlorocatechol => 5-Chloro-2-hydroxymuconic semialdehyde. 4-Chlorocatechol + Oxygen <=> 5-Chloro-2-hydroxymuconic semialdehyde (R05406, EC 1.13.11.2). Catalysed by catechol 2,3-dioxygenase: Natpe_3159.
* beta-1,2,3,4,5,6-Hexachlorocyclohexane => beta-2,3,4,5,6-Pentachlorocyclohexanol. beta-1,2,3,4,5,6-Hexachlorocyclohexane + H2O <=> beta-2,3,4,5,6-Pentachlorocyclohexanol + Hydrochloric acid (R07669, EC 3.8.1.5). Catalysed by haloalkane dehalogenase: Natpe_1548.
* beta-2,3,4,5,6-Pentachlorocyclohexanol => beta-2,3,5,6-Tetrachloro-1,4-cyclohexanediol. beta-2,3,4,5,6-Pentachlorocyclohexanol + H2O <=> beta-2,3,5,6-Tetrachloro-1,4-cyclohexanediol + Hydrochloric acid (R07670, EC 3.8.1.5). Catalysed by haloalkane dehalogenase: Natpe_1548.

The pathway described above: Chlorocyclohexane and chlorobenzene degradation - Natrinema pellirubrum
KEGG pathway npe00361
Class: Metabolism > Xenobiotics biodegradation and metabolism
